Calvin cycle in Pseudochelatococcus contaminans

Class: Carbohydrate biosynthesis. Proteins placed by automatic annotation (unreviewed entries).

Member: fructose-bisphosphate aldolase (EC 4.1.2.13). Genes: FHS81_001136 (A0A7W5Z2T1)
  beta-D-fructose 1,6-bisphosphate = D-glyceraldehyde 3-phosphate + dihydroxyacetone phosphate [RHEA:14729]
